C5-Branched dibasic acid metabolism - Marvinbryantia formatexigens
KEGG pathway mfor00660
Organism: Marvinbryantia formatexigens (Prokaryotes > Bacteria > Clostridia > Marvinbryantia)
The steps and any description are KEGG's general ones. This genome's genes are matched to them by orthology.
Only part of this genome's gene assignments is listed here.
Class: Metabolism > Carbohydrate metabolism

Isoleucine biosynthesis, pyruvate => 2-oxobutanoate (module M00535, partly present):
Step 1: Pyruvate => (R)-2-Methylmalate. Reaction R07399.
Step 2: (R)-2-Methylmalate <=> 2-Methylmaleate. (R)-2-Methylmalate <=> 2-Methylmaleate + H2O (R03896, EC 4.2.1.35). Catalysed by 3-isopropylmalate/(R)-2-methylmalate dehydratase large subunit: leuC (NQ534_18270); 3-isopropylmalate/(R)-2-methylmalate dehydratase small subunit: leuD (NQ534_18275).
Step 3: 2-Methylmaleate <=> D-erythro-3-Methylmalate. 2-Methylmaleate + H2O <=> D-erythro-3-Methylmalate (R03898, EC 4.2.1.35). Catalysed by 3-isopropylmalate/(R)-2-methylmalate dehydratase large subunit: leuC; 3-isopropylmalate/(R)-2-methylmalate dehydratase small subunit: leuD.
Step 4: D-erythro-3-Methylmalate <=> 2-Oxobutanoate. 2-Oxobutanoate + CO2 + NADH + H+ <=> D-erythro-3-Methylmalate + NAD+ (R00994, EC 1.1.1.85). Catalysed by 3-isopropylmalate dehydrogenase: leuB (NQ534_20210).

Further reactions:
Pyruvate => (S)-2-Acetolactate. (S)-2-Acetolactate + CO2 <=> 2 Pyruvate (R00226, EC 2.2.1.6). Catalysed by acetolactate synthase I/II/III large subunit: ilvB (NQ534_01520), ilvB (NQ534_20200); acetolactate synthase I/III small subunit: ilvN (NQ534_01515), ilvN (NQ534_18255).
